Organism: Azospirillum oryzae. Proteins placed by automatic annotation (unreviewed entries).

Sub-pathway: lipid IV(A) from (3R)-3-hydroxytetradecanoyl-[acyl-carrier-protein] and UDP-N-acetyl-alpha-D-glucosamine
Step 1 of 6: acyl-[acyl-carrier-protein]--UDP-N-acetylglucosamine O-acyltransferase (EC 2.3.1.129). Genes: lpxA (HUE56_18215, A0A6N1ALE6)
  a (3R)-hydroxyacyl-[ACP] + UDP-N-acetyl-alpha-D-glucosamine = a UDP-3-O-[(3R)-3-hydroxyacyl]-N-acetyl-alpha-D-glucosamine + holo-[ACP] [RHEA:67812]
Step 2 of 6: UDP-3-O-acyl-N-acetylglucosamine deacetylase (EC 3.5.1.108). Genes: lpxC (HUE56_14200, A0A6N1AR29)
  a UDP-3-O-[(3R)-3-hydroxyacyl]-N-acetyl-alpha-D-glucosamine + H2O = a UDP-3-O-[(3R)-3-hydroxyacyl]-alpha-D-glucosamine + acetate [RHEA:67816]
Step 6 of 6: tetraacyldisaccharide 4'-kinase (EC 2.7.1.130). Genes: lpxK (HUE56_20560, A0A6N1AY83)
  a lipid A disaccharide + ATP = a lipid IVA + ADP + H(+) [RHEA:67840]

Pathway: lipid IV(A) biosynthesis (glycolipid biosynthesis) in Azospirillum oryzae.
